Organism: Sphingobium yanoikuyae ATCC 51230. Proteins placed by automatic annotation (unreviewed entries).

Sub-pathway: CDP-diacylglycerol from sn-glycerol 3-phosphate
Step 3 of 3: phosphatidate cytidylyltransferase (EC 2.7.7.41). Genes: HMPREF9718_03566 (K9CPS5)
  a 1,2-diacyl-sn-glycero-3-phosphate + CTP + H(+) = a CDP-1,2-diacyl-sn-glycerol + diphosphate [RHEA:16229]

Pathway: CDP-diacylglycerol biosynthesis (phospholipid metabolism) in Sphingobium yanoikuyae ATCC 51230.
